A KEGG organism pathway
Organism: Ferrigenium kumadai (Prokaryotes > Bacteria > Betaproteobacteria > Ferrigenium)
The steps and any description are KEGG's general ones. This genome's genes are matched to them by orthology.

[Reaction sequence 1]
Step 1: Phosphoenolpyruvate + D-Erythrose 4-phosphate => 2-Dehydro-3-deoxy-D-arabino-heptonate 7-phosphate. Phosphoenolpyruvate + D-Erythrose 4-phosphate + H2O <=> 2-Dehydro-3-deoxy-D-arabino-heptonate 7-phosphate + Orthophosphate (R01826, EC 2.5.1.54). Catalysed by 3-deoxy-7-phosphoheptulonate synthase: aroF2_1 (FGKAn22_08980), aroF2_2 (FGKAn22_19440).
Step 2: 2-Dehydro-3-deoxy-D-arabino-heptonate 7-phosphate => 3-Dehydroquinate. 2-Dehydro-3-deoxy-D-arabino-heptonate 7-phosphate <=> 3-Dehydroquinate + Orthophosphate (R03083, EC 4.2.3.4). Catalysed by 3-dehydroquinate synthase: aroB (FGKAn22_01210).
Step 3: 3-Dehydroquinate <=> 3-Dehydroshikimate. 3-Dehydroquinate <=> 3-Dehydroshikimate + H2O (R03084, EC 4.2.1.10). Catalysed by 3-dehydroquinate dehydratase II: aroQ (FGKAn22_22820).
Step 4: 3-Dehydroshikimate <=> Shikimate. Shikimate + NADP+ <=> 3-Dehydroshikimate + NADPH + H+ (R02413, EC 1.1.1.25). Catalysed by shikimate dehydrogenase: aroE (FGKAn22_19630).
Step 5: Shikimate => Shikimate 3-phosphate. ATP + Shikimate <=> ADP + Shikimate 3-phosphate (R02412, EC 2.7.1.71). Catalysed by shikimate kinase: aroK (FGKAn22_01200).
Step 6: Shikimate 3-phosphate <=> 5-O-(1-Carboxyvinyl)-3-phosphoshikimate. Phosphoenolpyruvate + Shikimate 3-phosphate <=> Orthophosphate + 5-O-(1-Carboxyvinyl)-3-phosphoshikimate (R03460, EC 2.5.1.19). Catalysed by 3-phosphoshikimate 1-carboxyvinyltransferase: FGKAn22_09540.
Step 7: 5-O-(1-Carboxyvinyl)-3-phosphoshikimate => Chorismate. 5-O-(1-Carboxyvinyl)-3-phosphoshikimate <=> Chorismate + Orthophosphate (R01714, EC 4.2.3.5). Catalysed by chorismate synthase: aroC (FGKAn22_20970).

[Reaction sequence 2]
Step 1: Chorismate => Anthranilate. Chorismate + Ammonia <=> Anthranilate + Pyruvate + H2O (R00985, EC 4.1.3.27). Catalysed by anthranilate synthase component I: trpE (FGKAn22_03020); anthranilate synthase component II: pabA (FGKAn22_03000). Alternatively: Chorismate + L-Glutamine <=> Anthranilate + Pyruvate + L-Glutamate (R00986, EC 4.1.3.27). Catalysed by anthranilate synthase component I: trpE; anthranilate synthase component II: pabA.
Step 2: Anthranilate <=> N-(5-Phospho-D-ribosyl)anthranilate. N-(5-Phospho-D-ribosyl)anthranilate + Diphosphate <=> Anthranilate + 5-Phospho-alpha-D-ribose 1-diphosphate (R01073, EC 2.4.2.18). Catalysed by anthranilate phosphoribosyltransferase: trpD (FGKAn22_02990).
Step 3: N-(5-Phospho-D-ribosyl)anthranilate <=> 1-(2-Carboxyphenylamino)-1-deoxy-D-ribulose 5-phosphate (R03509, EC 5.3.1.24). Catalysed by phosphoribosylanthranilate isomerase: trpF (FGKAn22_08430).
Step 4: 1-(2-Carboxyphenylamino)-1-deoxy-D-ribulose 5-phosphate <=> Indoleglycerol phosphate. 1-(2-Carboxyphenylamino)-1-deoxy-D-ribulose 5-phosphate <=> Indoleglycerol phosphate + CO2 + H2O (R03508, EC 4.1.1.48). Catalysed by indole-3-glycerol phosphate synthase: trpC (FGKAn22_20110).
Step 5: Indoleglycerol phosphate <=> L-Tryptophan. L-Serine + Indoleglycerol phosphate <=> L-Tryptophan + D-Glyceraldehyde 3-phosphate + H2O (R02722, EC 4.2.1.20). Catalysed by tryptophan synthase alpha chain: trpA (FGKAn22_08450); tryptophan synthase beta chain: trpB (FGKAn22_08440).

[Reaction sequence 3]
Step 1: Chorismate <=> Prephenate (R01715, EC 5.4.99.5). Catalysed by chorismate mutase / prephenate dehydratase: pheA (FGKAn22_08950).
Step 2: Prephenate <=> 3-(4-Hydroxyphenyl)pyruvate. Prephenate + NAD+ <=> 3-(4-Hydroxyphenyl)pyruvate + CO2 + NADH + H+ (R01728, EC 1.3.1.12). Catalysed by prephenate dehydrogenase: FGKAn22_09050.
Step 3: 3-(4-Hydroxyphenyl)pyruvate <=> L-Tyrosine. L-Tyrosine + 2-Oxoglutarate <=> 3-(4-Hydroxyphenyl)pyruvate + L-Glutamate (R00734, EC 2.6.1.1, 2.6.1.9). Catalysed by aspartate aminotransferase: aspC (FGKAn22_11580); histidinol-phosphate aminotransferase: hisC1 (FGKAn22_04860), hisC2 (FGKAn22_08970).

[Further reactions]
- Prephenate => Phenylpyruvate. Prephenate <=> Phenylpyruvate + H2O + CO2 (R01373, EC 4.2.1.51). Catalysed by chorismate mutase / prephenate dehydratase: pheA.
- Phenylpyruvate <=> L-Phenylalanine. L-Phenylalanine + 2-Oxoglutarate <=> Phenylpyruvate + L-Glutamate (R00694, EC 2.6.1.1, 2.6.1.9). Catalysed by aspartate aminotransferase: aspC; histidinol-phosphate aminotransferase: hisC1, hisC2.
- L-Arogenate => L-Phenylalanine. L-Arogenate <=> L-Phenylalanine + H2O + CO2 (R00691, EC 4.2.1.51). Catalysed by chorismate mutase / prephenate dehydratase: pheA.
- Indoleglycerol phosphate <=> Indole. Indoleglycerol phosphate <=> Indole + D-Glyceraldehyde 3-phosphate (R02340, EC 4.2.1.20). Catalysed by tryptophan synthase alpha chain: trpA; tryptophan synthase beta chain: trpB.
- Indole => L-Tryptophan. L-Serine + Indole <=> L-Tryptophan + H2O (R00674, EC 4.2.1.20). Catalysed by tryptophan synthase alpha chain: trpA; tryptophan synthase beta chain: trpB.

[Compounds on the reference map, across all species]
Phosphoenolpyruvate; L-Tryptophan; L-Phenylalanine; L-Tyrosine; Anthranilate; 5-Phospho-alpha-D-ribose 1-diphosphate; Phenylpyruvate; 3,4-Dihydroxybenzoate; Chorismate; Prephenate; D-Erythrose 4-phosphate; Quinate; D-Fructose 1,6-bisphosphate; L-Aspartate 4-semialdehyde; Indole; Shikimate; 3-Hydroxybenzoate; L-Arogenate; 3-Dehydroquinate; D-Fructose 1-phosphate; 3-(4-Hydroxyphenyl)pyruvate; 5-O-(1-Carboxyvinyl)-3-phosphoshikimate; 1-(2-Carboxyphenylamino)-1-deoxy-D-ribulose 5-phosphate; 3-Dehydroshikimate; Shikimate 3-phosphate; Indoleglycerol phosphate; N-(5-Phospho-D-ribosyl)anthranilate; 2-Dehydro-3-deoxy-D-arabino-heptonate 7-phosphate; 6-Deoxy-5-ketofructose 1-phosphate; 2-Amino-3,7-dideoxy-D-threo-hept-6-ulosonic acid; L-Homophenylalanine; 2-Oxo-4-phenylbutyric acid; 2-Benzylmalic acid; 3-Benzylmalic acid; (4R,5R)-4,5-Dihydroxycyclohexa-1(6),2-diene-1-carboxylate

Name of this pathway: Phenylalanine, tyrosine and tryptophan biosynthesis - Ferrigenium kumadai
KEGG pathway fku00400
Class: Metabolism > Amino acid metabolism

[Modules complete in this genome]
- Shikimate pathway, phosphoenolpyruvate + erythrose-4P => chorismate (M00022)
- Tryptophan biosynthesis, chorismate => tryptophan (M00023)

[Related pathways]
- Glycolysis / Gluconeogenesis; Pentose phosphate pathway; Ubiquinone and other terpenoid-quinone biosynthesis; Tyrosine metabolism; Phenylalanine metabolism; Benzoate degradation; Tryptophan metabolism; Carbon fixation by Calvin cycle; Folate biosynthesis
